Organism: Bacteroides massiliensis
Category: Metabolite Pathway / Metabolic
Propagated by homology from SMP0000840

Summary
Escherichia coli can solely use D-galactonate as a carbon and energy source. The initial step, after the transport of galactonic acid into the cell is the dehydration of D-galactonate to 2-dehydro-3-deoxy-D-galactonate by D-galactonate dehydratase. Subsequent phosphorylation by 2-dehydro-3-deoxygalactonate kinase and aldol cleavage by 2-oxo-3-deoxygalactonate 6-phosphate aldolase produces pyruvate and D-glyceraldehyde-3-phosphate, which enter central metabolism. Galactitol can also be utilized by E. coli K-12 as the sole source of carbon and energy. Each enters the cell via a specific phosphotransferase system, so the first intracellular species is D-galactitol-1-phosphate or D-galactitol-6-phosphate, which are identical. This sugar alcohol phosphate becomes the substrate for a dehydrogenase that oxidizes its 2-alcohol group to a keto group. Galactitol-1-phosphate is dehydrogenated to tagatose-6-phosphate which is then acted on by a kinase and an aldose and eventually is converted to glycolysis intermediates.

Compounds and other labels in the diagram
2-dehydro-3-deoxy-D-galactonate; 2-dehydro-3-deoxy-D-galactonate 6-phosphate; Adenosine diphosphate; Adenosine triphosphate; D-Glyceraldehyde 3-phosphate; D-Tagatofuranose 1,6-bisphosphate; D-tagatofuranose 6-phosphate; Dihydroxyacetone phosphate; Galactitol; Galactonic acid; Galactose 1-phosphate; Hydrogen Ion; NAD; NADH; Pyruvic acid; Water

Pathway: Galactitol and Galactonate Degradation (SMP0402034)